# Starch and sucrose metabolism - Defluviicoccus sp. SSA4
KEGG pathway dex00500
Organism: Defluviicoccus sp. SSA4 (Prokaryotes > Bacteria > Alphaproteobacteria > Defluviicoccus)
Derived from the reference map by orthology, which does not show that the pathway is active here.
Class: Metabolism > Carbohydrate metabolism

Trehalose biosynthesis, D-glucose-1P => trehalose (module M00565, complete in this genome):
1) D-Glucose 1-phosphate => ADP-glucose. ATP + D-Glucose 1-phosphate <=> Diphosphate + ADP-glucose (R00948, EC 2.7.7.27). Catalysed by glucose-1-phosphate adenylyltransferase: glgC (HWD60_06575), glgC (HWD60_13500).
2) ADP-glucose => Amylose. ADP-glucose + Amylose <=> ADP + Amylose (R02421, EC 2.4.1.21). Catalysed by starch synthase: HWD60_01975.
3) Amylose <=> Starch (R02110, EC 2.4.1.18). Catalysed by 1,4-alpha-glucan branching enzyme: glgB (HWD60_06950), glgB (HWD60_15530), glgB (HWD60_15680), glgB (HWD60_16295), HWD60_18655; 1,4-alpha-glucan branching enzyme: HWD60_07945.
4) Starch => Maltodextrin. Starch + n H2O <=> (n+1) Maltodextrin (R11261, EC 3.2.1.68). Catalysed by isoamylase: glgX (HWD60_06955), glgX (HWD60_07600), glgX (HWD60_13465).
5) Maltodextrin <=> 1-alpha-D-[(1->4)-alpha-D-Glucosyl](n-1)-alpha-D-glucopyranoside (R01824, EC 5.4.99.15). Catalysed by (1->4)-alpha-D-glucan 1-alpha-D-glucosylmutase: treY (HWD60_09740).
6) 1-alpha-D-[(1->4)-alpha-D-Glucosyl](n-1)-alpha-D-glucopyranoside => alpha,alpha-Trehalose. 1-alpha-D-[(1->4)-alpha-D-Glucosyl](n-1)-alpha-D-glucopyranoside + H2O <=> alpha,alpha-Trehalose + Maltodextrin (R11256, EC 3.2.1.141). Catalysed by maltooligosyltrehalose trehalohydrolase: treZ (HWD60_13490).

Glycogen degradation, glycogen => glucose-6P (module M00855, partly present):
1) Starch => D-Glucose 1-phosphate. Starch + Orthophosphate <=> Amylose + D-Glucose 1-phosphate (R02111, EC 2.4.1.1). Catalysed by glycogen phosphorylase: HWD60_01970; 4-alpha-glucanotransferase: HWD60_06975; 4-alpha-glucanotransferase: HWD60_07990.
2) D-Glucose 1-phosphate <=> D-Glucose 6-phosphate (R08639, EC 5.4.2.2). Catalysed by phosphoglucomutase: HWD60_08610.

Further reactions:
- D-Glucose 1-phosphate => UDP-glucose. UTP + D-Glucose 1-phosphate <=> Diphosphate + UDP-glucose (R00289, EC 2.7.7.9). Catalysed by UTP--glucose-1-phosphate uridylyltransferase: galU (HWD60_08575).
- D-Glucose => D-Glucose 6-phosphate. ATP + D-Glucose <=> ADP + D-Glucose 6-phosphate (R00299, EC 2.7.1.2). Catalysed by glucokinase: glk (HWD60_15735).
- D-Glucose 6-phosphate <=> D-Fructose 6-phosphate (R00771, EC 5.3.1.9). Catalysed by glucose-6-phosphate isomerase: pgi (HWD60_17605).
- D-Glucose 1-phosphate + ADP-glucose => alpha-Maltose 1-phosphate. ADP-glucose + D-Glucose 1-phosphate <=> ADP + alpha-Maltose 1-phosphate (R11530, EC 2.4.1.342). Catalysed by alpha-maltose-1-phosphate synthase: glgA (HWD60_01995).
- alpha-Maltose 1-phosphate => Amylose. alpha-Maltose 1-phosphate + Amylose(n) <=> Orthophosphate + Amylose(n+2) (R09994, EC 2.4.99.16). Catalysed by starch synthase (maltosyl-transferring): HWD60_02000, HWD60_02005.
- Cellobiose => D-Glucose. Cellobiose + H2O <=> 2 D-Glucose (R00306, EC 3.2.1.21). Catalysed by beta-glucosidase: HWD60_12320.
- Cellulose => Cellodextrin. Cellulose + H2O <=> Cellulose + Cellodextrin (R11307, EC 3.2.1.4). Catalysed by endoglucanase: HWD60_09465, HWD60_13715.
- Cellodextrin => Cellobiose + D-Glucose. Cellodextrin + (n-2) H2O <=> (n-2) D-Glucose + Cellobiose (R02887, EC 3.2.1.21). Catalysed by beta-glucosidase: HWD60_12320.
- Cellodextrin <=> Cellobiose (R11308, EC 3.2.1.4). Catalysed by endoglucanase: HWD60_09465, HWD60_13715.
- Starch <=> Dextrin + Maltose (R02112, EC 3.2.1.1). Catalysed by alpha-amylase: HWD60_18660; maltose alpha-D-glucosyltransferase / alpha-amylase: treS (HWD60_02015).
- Maltose => D-Glucose. Maltose + H2O <=> 2 D-Glucose (R00028, EC 3.2.1.20). Catalysed by alpha-glucosidase: HWD60_19945.
- Maltose <=> alpha,alpha-Trehalose (R01557, EC 5.4.99.16). Catalysed by maltose alpha-D-glucosyltransferase / alpha-amylase: treS.
- Maltose => D-Glucose + Amylose. Amylose + n D-Glucose <=> n Maltose (R05196, EC 2.4.1.25). Catalysed by 4-alpha-glucanotransferase: HWD60_06975; 4-alpha-glucanotransferase: HWD60_07990.
- Maltodextrin => Maltose. Maltodextrin + H2O <=> Maltose (R11262, EC 3.2.1.1). Catalysed by alpha-amylase: HWD60_18660; maltose alpha-D-glucosyltransferase / alpha-amylase: treS.
- Sucrose => D-Glucose + D-Fructose. Sucrose + H2O <=> D-Fructose + D-Glucose (R00801, EC 3.2.1.20). Catalysed by alpha-glucosidase: HWD60_19945.
- D-Fructose => D-Fructose 6-phosphate. ATP + D-Fructose <=> ADP + D-Fructose 6-phosphate (R00760, EC 2.7.1.4). Catalysed by fructokinase: HWD60_12285.
- beta-D-Glucoside => D-Glucose. beta-D-Glucoside + H2O <=> D-Glucose + ROH (R03527, EC 3.2.1.21). Catalysed by beta-glucosidase: HWD60_12320.

Modules complete in this genome:
- Trehalose biosynthesis, D-glucose-1P => trehalose (M00565)
- Glycogen biosynthesis, glucose-1P => glycogen/starch (M00854)
